1-deoxy-D-xylulose 5-phosphate biosynthesis in Microbacterium aurum

Class: Metabolic intermediate biosynthesis. Proteins placed by automatic annotation (unreviewed entries).

Sub-pathway: 1-deoxy-D-xylulose 5-phosphate from D-glyceraldehyde 3-phosphate and pyruvate
Step 1 of 1: 1-deoxy-D-xylulose-5-phosphate synthase (EC 2.2.1.7). Genes: dxs (BOH66_09830, A0A1P8U8T2)
  D-glyceraldehyde 3-phosphate + pyruvate + H(+) = 1-deoxy-D-xylulose 5-phosphate + CO2 [RHEA:12605]
